superpathway of anthocyanin biosynthesis (from pelargonidin 3-O-glucoside)

Organism: Cannabis sativa Purple Kush
Source: Csativa_pkCyc enzyme list, placed on PMN pathways by enzyme name (computationally predicted pathway/genome database)

Identifier: PWY-5312
Pathway class: Anthocyanin Biosynthesis
Sub-pathways: pelargonidin conjugates biosynthesis; salvianin biosynthesis
Expected taxonomic range: Spermatophyta
Expected taxonomic range: Magnoliopsida
References: PMID 11809447, 10066805, 10845463, 12481098, 15842621, 15165190, 11905966, 751641, 11598135

Summary (from the reference record of this pathway):
General background: The superpathway of anthocyanin biosynthesis that originates from pelargonidin 3-O-glucoside comprises the formation of compounds such as salvianin, anthocyanidin sophoroside and pelargondin conjugates. Those anthocyanins contribute to the wide variation of flower colors in various species being likewise attractive for pollinating insects and floriculturists. Salvianin, the predominant anthocyanin causing the scarlet flower coloration of Salvia splendens has two malonyl groups linked to the 4" and 6"-hydroxyl groups of the 5-glucosyl moiety [PMID 11809447]. Its biosynthesis represents a species-specific variety of the decoration of pelargonin that involves glucosylation and aromatic and aliphatic acylation to increase stability, solubility and color variation of the chromophoric anthocyanins [PMID 10066805] [PMID 10845463]. Anthocyanins are produced in two distinguished sets of reactions, the first one (early-stage) leading to the first stable anthocyanidin, i.e. anthocyanidin-3-O-glucosides and the second one (late-stage) comprising further modification of those compounds such as glycosylation, acylation and methylation. These late-stage reactions are concerned with fine adjustment for a variety of floral color which is diverse and less understood than the steps involved in the early-stage reactions [PMID 10066805] [PMID 10845463]. The decoration of pelargonidin is typical for a variety of plants such as Perilla frutescens, Verbena hybrida, Silene dioica [PMID 10066805] and Dahlia variabilis [PMID 12481098]. Many of the above mentioned plants are characterized by anthocyanins that are intermediately 5-O-glucosylated. Antocyanidins often occur as sophoroside, i.e. a diglucoside that consists of glucose attached to the 2''-O-position of the 3-O-glucose moiety of anthocyanidins. The anthocyanidin that confers the bright blue color to Ipomoea nil (a member of the Convolvulacea) is a sophoroside that forms a complex with several caffeoyl residues, known as Wedding Bells Anthocyanin (HBA). Reddish-brown flowers of dusky mutants of Ipomoea nil contain Heavenly Blue Antocyanin (WBA) representing the most favorite flower hue for Japanese floriculturists [PMID 15842621]. About the pathways: Salvianin Pelargonidin 3-O-β-D-glucoside represents the starting compound that is stepwise converted into bisdemalonylsalvianin, the precursor for the aliphatic acylation with malonyl-CoA. Those reactions involve 5-O-glucosylation [PMID 10066805] and 3-aromatic acylation with caffeic acid [PMID 10845463] which may proceed via two parallel pathway branches. Bisdemalonylsalvianin is further malonylated twice on its 5-O-glucosidic moiety which is carried out by two different regio-specific malonyltransferases [PMID 11598135] [PMID 15165190]. Pelargonidin conjugates The 5-O-glucosylation of anthocyanidin-3-O-glucosides, catalyzed by the anthocyanin 5-O-glucosyltransferase (5-GT) does not significantly change the color of anthocyanins but is important for further modification of anthocyanin molecules [PMID 11905966] [PMID 10066805]. A significant contribution to intensification of color and color shift towards blue is accomplished by aromatic acylation with hydroxycinnamic acids of the anthocyanin molecules due to a bathochromic shift. The enzyme catalyzing this step, anthocyanin 3-O-glucoside-6"-O-acyltransferase has been characterized in Perilla frutescens [PMID 10845463]. The exact metabolic succession of aromatic acylation (C-ring 3-position, A-ring 5-position) of the anthocyanin glucosides (mono-, diglucoside) is not known and may depend on the species involved. The malonylation of anthocyanins, for instance catalyzed by the anthocyanidin 3-O-glucoside-6"-O-malonyltransferase [PMID 12481098] generally occurs under strict regiocontrol during the late stage of their biosynthesis. Other modifications of the anthocyanins involve further glycosylations catalyzed by anthocyanidin 3-O-glucoside-6"-O-rhamnosyltransferase and anthocyanidin 3-O-rutinoside-5-O-glucosyltransferase [PMID 751641]. Anthocyanin sophoroside The crucial step in the formation of anthocyanidin sophoroside as precursors for HBA and WBA in Ipomoea is catalyzed by the anthocyanidin 3-O-glucoside 2-O''-glucosyltransferase (3GGT). The enzyme adds glucose to anthocyanidin 3-glucosides at the 2''-O-position of the glucose moiety forming the corresponding sophorosides. Although the enzyme accepts all three major anthocyanidin 3-O-glucoside, anthocyanidin 3,5-diglucoside are not suitable substrates for the 3GGT [PMID 15842621].

Reaction steps:
1. UDP-α-D-glucose + pelargonidin-3-O-β-D-glucoside => pelargonidin 3-O-sophoroside + UDP + H+ (EC 2.4.1.-; RXN-8177)
   enzyme: anthocyanidin 3-O-glucoside 2''-O-glucosyltransferase, encoded by PK28043.1, PK08253.1, PK02240.1, PK20316.1
[pelargonidin conjugates biosynthesis]
2. UDP-β-L-rhamnose + pelargonidin-3-O-β-D-glucoside => pelargonidin-3-O-rutinoside + UDP + H+ (EC 2.4.1.-; RXN-7830)
   no enzyme is linked to this step in the database
3. UDP-α-D-glucose + pelargonidin-3-O-rutinoside => pelargonidin-3-O-rutinoside-5-O-β-D-glucoside + UDP + H+ (EC 2.4.1.116; RXN-7832)
   no enzyme is linked to this step in the database
4. pelargonidin-3-O-β-D-glucoside + UDP-α-D-glucose => pelargonidin-3,5-di-O-β-D-glucoside + UDP (EC 2.4.1; RXN-7828)
   no enzyme is linked to this step in the database
5. pelargonidin-3-O-β-D-glucoside + malonyl-CoA => pelargonidin-3-O-(6-O-malonyl-β-D-glucoside) + coenzyme A (EC 2.3.1.171; RXN-7834)
   enzyme: pelargonidin 3-O-glucoside 6\"-O-malonyltransferase, encoded by PK00138.1
6. pelargonidin-3-O-β-D-glucoside + (E)-caffeoyl-CoA => pelargonidin 3-O-β-D-caffeoylglucoside + pelargonidin 3-O-β-D-caffeoylglucoside + coenzyme A (EC 2.3.1; RXN-7997)
   enzyme: pelargonidin 3-O-glucoside 6''-O-caffeoyltransferase, encoded by PK03538.1
7. (E)-4-coumaroyl-CoA + pelargonidin-3-O-β-D-glucoside => pelargonidin 3-O-β-D-p-coumaroylglucoside + coenzyme A (EC 2.3.1.-; RXN-7998)
   enzyme: anthocyanidin 3-O-glucoside 6''-O-acyltransferase, encoded by PK07448.1, PK03679.1, PK07641.1, PK15488.1, PK08131.1
   enzyme: pelargonidin 3-O-glucoside 6''-O-p-coumaroyltransferase, encoded by PK03538.1
[salvianin biosynthesis]
8. UDP-α-D-glucose + pelargonidin 3-O-β-D-caffeoylglucoside => bisdemalonylsalvianin + UDP (EC 2.4.1; RXN-8140)
   no enzyme is linked to this step in the database
   follows step 6
9. pelargonidin-3,5-di-O-β-D-glucoside + (E)-caffeoyl-CoA => bisdemalonylsalvianin + coenzyme A (EC 2.3.1; RXN-8138)
   enzyme: caffeoyl-CoA:pelargonidin-3,5-diglucoside-6''-O-acyltransferase, encoded by PK03538.1
   follows step 4
10. bisdemalonylsalvianin + malonyl-CoA => coenzyme A + monodemalonylsalvianin (EC 2.3.1.172; 2.3.1.172-RXN)
   no enzyme is linked to this step in the database
   follows step 8
11. monodemalonylsalvianin + malonyl-CoA => salvianin + coenzyme A (EC 2.3.1.214; RXN-8139)
   enzyme: anthocyanin 5-O-glucoside-4'''-O-malonyltransferase, encoded by PK19245.1

Genes (12): PK28043.1, PK08253.1, PK02240.1, PK20316.1, PK00138.1, PK03538.1, PK07448.1, PK03679.1, PK07641.1, PK15488.1, PK08131.1, PK19245.1
